Organism: Evansella cellulosilytica DSM 2522, genome GCF_000177235.2 (Bacilli); 12 of 12 orthologous groups of one pathway present.

- ArgA, N-acetylglutamate synthase (COG1246; EC 2.3.1.1): BCELL_RS02405 (WP_013487073.1, 132 aa), BCELL_RS19685 (WP_013490550.1, 155 aa), BCELL_RS20170 (WP_013490645.1, 150 aa), BCELL_RS21875 (WP_049786664.1, 167 aa)
  L-glutamate + acetyl-CoA = N-acetyl-L-glutamate + CoA + H(+)
- ArgJ, Glutamate N-acetyltransferase (ornithine transacetylase) (COG1364; EC 2.3.1.1;EC 2.3.1.35): BCELL_RS20745 (WP_013490757.1, 408 aa)
  L-glutamate + acetyl-CoA = N-acetyl-L-glutamate + CoA + H(+); N(2)-acetyl-L-ornithine + L-glutamate = N-acetyl-L-glutamate + L-ornithine
- ArgB, N-acetylglutamate kinase (COG0548; EC 2.7.2.8): BCELL_RS20740 (WP_013490756.1, 267 aa)
  N-acetyl-L-glutamate + ATP = N-acetyl-L-glutamyl 5-phosphate + ADP
- ArgC, N-acetyl-gamma-glutamylphosphate reductase (COG0002; EC 1.2.1.38): BCELL_RS20750 (WP_013490758.1, 346 aa)
  N-acetyl-L-glutamate 5-semialdehyde + phosphate + NADP(+) = N-acetyl-L-glutamyl 5-phosphate + NADPH + H(+)
- ArgD, Acetylornithine aminotransferase (COG0160; EC 2.6.1.11): BCELL_RS09970 (WP_013488592.1, 427 aa), BCELL_RS14060 (WP_013489419.1, 428 aa)
  N(2)-acetyl-L-ornithine + 2-oxoglutarate = N-acetyl-L-glutamate 5-semialdehyde + L-glutamate
- ArgD, Acetylornithine aminotransferase (COG4992; EC 2.6.1.11;EC 2.6.1.17): BCELL_RS20735 (WP_013490755.1, 398 aa)
  N(2)-acetyl-L-ornithine + 2-oxoglutarate = N-acetyl-L-glutamate 5-semialdehyde + L-glutamate; N-succinyl-(2S,6S)-2,6-diaminopimelate + 2-oxoglutarate = (S)-2-succinylamino-6-oxoheptanedioate + L-glutamate
- ArgE, Acetylornithine deacetylase (COG0624; EC 3.5.1.16): BCELL_RS06490 (WP_013487883.1, 441 aa), BCELL_RS10925 (WP_013488796.1, 457 aa), BCELL_RS11355 (WP_013488885.1, 714 aa), BCELL_RS11770 (WP_013488969.1, 470 aa), BCELL_RS16295 (WP_013489874.1, 464 aa), BCELL_RS18515 (WP_013490312.1, 412 aa)
  N(2)-acetyl-L-ornithine + H2O = L-ornithine + acetate
- CarA, Carbamoylphosphate synthase small subunit (COG0505; EC 6.3.5.5): BCELL_RS12730 (WP_013489159.1, 362 aa), BCELL_RS20730 (WP_013490754.1, 362 aa)
  hydrogencarbonate + L-glutamine + 2 ATP + H2O = carbamoyl phosphate + L-glutamate + 2 ADP + phosphate + 2 H(+)
- CarB, Carbamoylphosphate synthase large subunit (COG0458; EC 6.3.5.5): BCELL_RS12725 (WP_013489158.1, 1070 aa), BCELL_RS17885 (WP_013490180.1, 319 aa), BCELL_RS20725 (WP_013490753.1, 1086 aa)
  hydrogencarbonate + L-glutamine + 2 ATP + H2O = carbamoyl phosphate + L-glutamate + 2 ADP + phosphate + 2 H(+)
- ArgF, Ornithine carbamoyltransferase (COG0078; EC 2.1.3.3): BCELL_RS20720 (WP_013490752.1, 325 aa)
  carbamoyl phosphate + L-ornithine = L-citrulline + phosphate + H(+)
- ArgG, Argininosuccinate synthase (COG0137; EC 6.3.4.5): BCELL_RS20715 (WP_013490751.1, 421 aa)
  L-citrulline + L-aspartate + ATP = 2-(N(omega)-L-arginino)succinate + AMP + diphosphate + H(+)
- ArgH, Argininosuccinate lyase (COG0165; EC 4.3.2.1): BCELL_RS20710 (WP_013490750.1, 461 aa)
  2-(N(omega)-L-arginino)succinate = fumarate + L-arginine

Pathway or system: Arginine biosynthesis.
